(R,R)-butane-2,3-diol biosynthesis in Staphylococcus carnosus subsp. carnosus TM300

Class: Polyol metabolism. Proteins placed by automatic annotation (unreviewed entries).

Sub-pathway: (R,R)-butane-2,3-diol from pyruvate
Step 2 of 3: acetolactate decarboxylase (EC 4.1.1.5). Genes: Sca_1958 (B9DL25)
  (2S)-2-acetolactate + H(+) = (R)-acetoin + CO2 [RHEA:21580]
